N(7)-methylguanine-tRNA biosynthesis in Pseudidiomarina indica

Class: tRNA modification. Proteins placed by automatic annotation (unreviewed entries).

Member: tRNA (guanine(46)-N(7))-methyltransferase (EC 2.1.1.33). Genes: trmB (SAMN02927930_00637, A0A1G6B3N8)
  guanosine(46) in tRNA + S-adenosyl-L-methionine = N(7)-methylguanosine(46) in tRNA + S-adenosyl-L-homocysteine [RHEA:42708]
